Butanoate metabolism in Metabacillus mangrovi

Class: Lipid metabolism. Proteins placed by automatic annotation (unreviewed entries).

Other members. Genes: GKZ89_11605 (A0A7X2S5I6)
